Clusters of the STRING functional association network
Organism: Cajanus cajan
Each line gives the genes, then the name.

KK1_045312, KK1_039527, KK1_036910, KK1_036920, KK1_036657, KK1_031529, KK1_030476, KK1_025038, KK1_005874, KK1_008028 -> Mixed, incl. X-domain of DnaJ-containing, and Dehydrin
KK1_039527, KK1_036920, KK1_036657, KK1_031529, KK1_030476 -> Mixed, incl. Dehydrin, and Low-temperature-induced 78kDa/65kDa
KK1_037931, KK1_035681, KK1_031710, KK1_000745, KK1_005686 -> Mixed, incl. Small hydrophilic plant seed protein, and B3 domain-containing transcription factor LEC2-like
KK1_045524, KK1_029588, KK1_002209, KK1_013065, KK1_020403 -> Mixed, incl. Spermidine metabolic process, and Transferase family
KK1_045800, KK1_045298, KK1_045297, KK1_044873, KK1_044310, KK1_043823, KK1_043822, KK1_042289, KK1_040616, KK1_039032, KK1_036632, KK1_035782, KK1_035305, KK1_035303, KK1_035307, KK1_034246, KK1_032632, KK1_030315, KK1_029865, KK1_028373, KK1_027681, KK1_027680, KK1_027033, KK1_026963, KK1_025602, KK1_024423, KK1_024297, KK1_000514, KK1_000516, KK1_000713, KK1_002967, KK1_003527, KK1_014342, KK1_014779, KK1_015095, KK1_015952, KK1_016481, KK1_016722, KK1_016719, KK1_017176, KK1_018176, KK1_018545, KK1_019441, KK1_019458, KK1_012061, KK1_012188, KK1_012242, KK1_012241, KK1_009763, KK1_004902, KK1_006019, KK1_006018, KK1_007360, KK1_021028, KK1_050142, KK1_050307, KK1_049829, KK1_050162, KK1_049736 -> ADP binding, and Toll - interleukin 1 - resistance
KK1_045800, KK1_045298, KK1_044873, KK1_044310, KK1_043822, KK1_040616, KK1_039032, KK1_036632, KK1_035782, KK1_035303, KK1_034246, KK1_032632, KK1_030315, KK1_029865, KK1_028373, KK1_027681, KK1_027680, KK1_025602, KK1_024297, KK1_000514, KK1_000516, KK1_000713, KK1_002967, KK1_003527, KK1_014342, KK1_014779, KK1_015095, KK1_015952, KK1_016481, KK1_016719, KK1_018176, KK1_019441, KK1_019458, KK1_012061, KK1_012188, KK1_012242, KK1_012241, KK1_009763, KK1_004902, KK1_006019, KK1_006018, KK1_007360, KK1_021028, KK1_050142, KK1_050307, KK1_049829, KK1_050162, KK1_049736 -> Mixed, incl. Toll - interleukin 1 - resistance, and Dirigent protein
KK1_045800, KK1_045298, KK1_044873, KK1_044310, KK1_040616, KK1_039032, KK1_036632, KK1_035782, KK1_035303, KK1_034246, KK1_032632, KK1_030315, KK1_029865, KK1_028373, KK1_027680, KK1_025602, KK1_000514, KK1_000713, KK1_002967, KK1_003527, KK1_014342, KK1_014779, KK1_015095, KK1_015952, KK1_016481, KK1_016719, KK1_019441, KK1_019458, KK1_012061, KK1_012188, KK1_012242, KK1_012241, KK1_004902, KK1_006019, KK1_007360, KK1_050142, KK1_050307, KK1_049829, KK1_050162, KK1_049736 -> Mixed, incl. ADP binding, and Dirigent protein
KK1_045298, KK1_044310, KK1_039032, KK1_035782, KK1_030315, KK1_029865, KK1_028373, KK1_027680, KK1_000514, KK1_000713, KK1_002967, KK1_016481, KK1_019441, KK1_012061, KK1_012188, KK1_012242, KK1_012241, KK1_004902, KK1_007360, KK1_049829, KK1_049736 -> Mixed, incl. Toll - interleukin 1 - resistance, and LIM-domain binding protein
KK1_039032, KK1_030315, KK1_029865, KK1_028373, KK1_027680, KK1_000514, KK1_000713, KK1_002967, KK1_016481, KK1_012188, KK1_012242, KK1_004902, KK1_049829, KK1_049736 -> Mostly uncharacterized, incl. LIM-domain binding protein, and Negative regulation of seed germination
KK1_039032, KK1_029865, KK1_028373, KK1_000514, KK1_000713, KK1_002967, KK1_012188, KK1_004902 -> Mixed, incl. Negative regulation of seed germination, and PB1 domain
KK1_030315, KK1_027680, KK1_012242, KK1_049829, KK1_049736 -> Mixed, incl. C-JID domain, and Domain of unknown function DUF4005
KK1_045800, KK1_044873, KK1_036632, KK1_035303, KK1_034246, KK1_032632, KK1_025602, KK1_003527, KK1_014779, KK1_015095, KK1_015952, KK1_016719, KK1_019458, KK1_006019, KK1_050142, KK1_050307, KK1_050162 -> ADP binding, and Dirigent protein
KK1_045800, KK1_044873, KK1_036632, KK1_025602, KK1_014779, KK1_015095, KK1_015952, KK1_016719, KK1_019458, KK1_006019, KK1_050142, KK1_050307 -> ADP binding, and Dirigent protein
KK1_045800, KK1_025602, KK1_019458, KK1_006019, KK1_050307 -> Mixed, incl. TIR domain, and Dirigent protein
KK1_047507, KK1_046419, KK1_046418, KK1_045753, KK1_045426, KK1_043249, KK1_041486, KK1_041495, KK1_037125, KK1_035571, KK1_034847, KK1_034846, KK1_030175, KK1_026747, KK1_024934, KK1_000464, KK1_000614, KK1_001514, KK1_002832, KK1_003811, KK1_013809, KK1_014649, KK1_014652, KK1_014818, KK1_016563, KK1_016626, KK1_016781, KK1_017458, KK1_018213, KK1_011563, KK1_008848, KK1_009523, KK1_010212, KK1_006808, KK1_020904, KK1_050069, KK1_050202 -> Mixed, incl. ISG15 antiviral mechanism, and PABC (PABP) domain
KK1_043822, KK1_024297, KK1_018176, KK1_009763, KK1_021028 -> Mixed, incl. Protein of unknown function DUF716, and Six-bladed beta-propeller, TolB-like
KK1_042289, KK1_035305, KK1_026963, KK1_016722, KK1_018545 -> Toll/interleukin-1 receptor homology (TIR) domain superfamily, and Apoptotic protease-activating factors, helical domain
KK1_001535, KK1_002330, KK1_003388, KK1_013882, KK1_011120 -> Mixed, incl. NACHT domain, and AT-hook motif nuclear-localized protein
KK1_043313, KK1_040936, KK1_036249, KK1_034358, KK1_033604, KK1_033204, KK1_033068, KK1_031399, KK1_030677, KK1_029607, KK1_026341, KK1_024713, KK1_014796, KK1_017185, KK1_012344, KK1_013484, KK1_010376 -> Mixed, incl. F-box protein At3g18720-like, and FBD domain
KK1_043313, KK1_040936, KK1_036249, KK1_033204, KK1_033068, KK1_031399, KK1_030677, KK1_029607, KK1_014796, KK1_017185, KK1_012344, KK1_010376 -> Mixed, incl. F-box protein At3g18720-like, and SS18, N-terminal
KK1_043313, KK1_033204, KK1_031399, KK1_030677, KK1_017185, KK1_012344, KK1_010376 -> Mixed, incl. F-box protein At3g18720-like, and Leucine Rich Repeat
KK1_047507, KK1_046419, KK1_046418, KK1_045753, KK1_045426, KK1_041495, KK1_035571, KK1_034847, KK1_034846, KK1_030175, KK1_026747, KK1_000464, KK1_000614, KK1_002832, KK1_003811, KK1_013809, KK1_014649, KK1_014652, KK1_014818, KK1_016563, KK1_016626, KK1_016781, KK1_017458, KK1_018213, KK1_011563, KK1_008848, KK1_009523, KK1_010212, KK1_006808, KK1_020904, KK1_050069, KK1_050202 -> ISG15 antiviral mechanism, and PABC (PABP) domain
KK1_034358, KK1_033604, KK1_026341, KK1_024713, KK1_013484 -> Chloroplast RNA modification, and DYW domain
KK1_047507, KK1_046419, KK1_046418, KK1_045426, KK1_041495, KK1_035571, KK1_034847, KK1_034846, KK1_030175, KK1_026747, KK1_000464, KK1_002832, KK1_013809, KK1_014649, KK1_014652, KK1_016563, KK1_016626, KK1_016781, KK1_017458, KK1_018213, KK1_008848, KK1_009523, KK1_006808, KK1_020904, KK1_050069, KK1_050202 -> ISG15 antiviral mechanism, and Initiation factor 4G
KK1_047664, KK1_041139, KK1_036843, KK1_031136, KK1_027984, KK1_026312, KK1_017232, KK1_018299, KK1_012060, KK1_009295, KK1_007524 -> Mostly uncharacterized, incl. Polygalacturonase QRT3-like, and BAG family molecular chaperone regulator 5/6/7/8
KK1_031136, KK1_027984, KK1_026312, KK1_017232, KK1_018299 -> Mixed, incl. Polygalacturonase QRT3-like, and BAG family molecular chaperone regulator 5/6/7/8
KK1_047507, KK1_045426, KK1_041495, KK1_035571, KK1_034847, KK1_026747, KK1_000464, KK1_002832, KK1_013809, KK1_014649, KK1_014652, KK1_016563, KK1_016626, KK1_016781, KK1_017458, KK1_018213, KK1_008848, KK1_009523, KK1_006808, KK1_020904 -> Eukaryotic translation initiation factor 4F complex, and ISG15 antiviral mechanism
KK1_047373, KK1_047340, KK1_047398, KK1_043826, KK1_043578, KK1_043582, KK1_042344, KK1_042343, KK1_040952, KK1_040807, KK1_040610, KK1_040344, KK1_038804, KK1_038284, KK1_037738, KK1_036323, KK1_035759, KK1_035760, KK1_035311, KK1_035309, KK1_035140, KK1_035041, KK1_032595, KK1_032546, KK1_030508, KK1_027465, KK1_024906, KK1_024717, KK1_000235, KK1_001537, KK1_003074, KK1_004104, KK1_013794, KK1_014335, KK1_023564, KK1_016306, KK1_016926, KK1_017518, KK1_018256, KK1_011712, KK1_012471, KK1_012743, KK1_024086, KK1_021742, KK1_022021, KK1_022338, KK1_009082, KK1_009515, KK1_009606, KK1_010204, KK1_005044, KK1_005401, KK1_005916, KK1_006242, KK1_007167, KK1_007353, KK1_020456, KK1_021056, KK1_021112 -> Mixed, incl. Toll/interleukin-1 receptor homology (TIR) domain, and Microtubule bundle formation
KK1_047373, KK1_047340, KK1_047398, KK1_043826, KK1_043578, KK1_043582, KK1_042344, KK1_042343, KK1_040952, KK1_040807, KK1_040610, KK1_040344, KK1_038804, KK1_038284, KK1_037738, KK1_036323, KK1_035760, KK1_035309, KK1_035140, KK1_035041, KK1_032546, KK1_030508, KK1_027465, KK1_024906, KK1_024717, KK1_000235, KK1_001537, KK1_004104, KK1_013794, KK1_014335, KK1_023564, KK1_016306, KK1_016926, KK1_017518, KK1_018256, KK1_011712, KK1_012471, KK1_012743, KK1_024086, KK1_021742, KK1_022021, KK1_022338, KK1_009082, KK1_009606, KK1_010204, KK1_005044, KK1_005401, KK1_005916, KK1_006242, KK1_007167, KK1_007353, KK1_020456, KK1_021056, KK1_021112 -> Mixed, incl. Toll/interleukin-1 receptor homology (TIR) domain, and Microtubule bundle formation
KK1_047507, KK1_041495, KK1_026747, KK1_000464, KK1_002832, KK1_013809, KK1_014649, KK1_016563, KK1_016626, KK1_016781, KK1_017458, KK1_009523, KK1_006808 -> Eukaryotic translation initiation factor 4F complex, and ISG15 antiviral mechanism
KK1_047340, KK1_047398, KK1_043826, KK1_043578, KK1_043582, KK1_040952, KK1_040807, KK1_040610, KK1_038804, KK1_037738, KK1_036323, KK1_035760, KK1_035309, KK1_035140, KK1_032546, KK1_030508, KK1_027465, KK1_024906, KK1_000235, KK1_004104, KK1_013794, KK1_014335, KK1_023564, KK1_016306, KK1_016926, KK1_017518, KK1_018256, KK1_012471, KK1_012743, KK1_022338, KK1_009082, KK1_009606, KK1_010204, KK1_005044, KK1_005401, KK1_005916, KK1_006242, KK1_007167, KK1_020456, KK1_021056, KK1_021112 -> Mixed, incl. Leucine Rich Repeat, and Toll - interleukin 1 - resistance
KK1_047340, KK1_047398, KK1_043826, KK1_043578, KK1_043582, KK1_040952, KK1_040807, KK1_040610, KK1_037738, KK1_036323, KK1_035760, KK1_035309, KK1_035140, KK1_030508, KK1_024906, KK1_000235, KK1_004104, KK1_013794, KK1_014335, KK1_023564, KK1_017518, KK1_018256, KK1_012471, KK1_012743, KK1_022338, KK1_009082, KK1_010204, KK1_005044, KK1_005401, KK1_005916, KK1_007167, KK1_020456, KK1_021056, KK1_021112 -> Mixed, incl. C-JID domain, and Toll/interleukin-1 receptor homology (TIR) domain
KK1_047340, KK1_047398, KK1_043582, KK1_040807, KK1_040610, KK1_037738, KK1_036323, KK1_035760, KK1_035309, KK1_035140, KK1_024906, KK1_013794, KK1_014335, KK1_023564, KK1_017518, KK1_018256, KK1_012471, KK1_012743, KK1_009082, KK1_010204, KK1_005044, KK1_005401, KK1_005916, KK1_007167, KK1_021056, KK1_021112 -> Mixed, incl. C-JID domain, and Microtubule bundle formation
KK1_047340, KK1_043582, KK1_040807, KK1_040610, KK1_037738, KK1_036323, KK1_035760, KK1_035140, KK1_024906, KK1_013794, KK1_014335, KK1_023564, KK1_017518, KK1_012471, KK1_012743, KK1_009082, KK1_010204, KK1_005401, KK1_007167, KK1_021112 -> Mixed, incl. Microtubule bundle formation, and Leucine Rich Repeat
KK1_047340, KK1_043582, KK1_037738, KK1_036323, KK1_035140, KK1_024906, KK1_013794, KK1_023564, KK1_017518, KK1_012743, KK1_009082, KK1_010204, KK1_005401, KK1_007167, KK1_021112 -> Mixed, incl. Microtubule bundle formation, and At5g08430-like
KK1_024906, KK1_013794, KK1_023564, KK1_017518, KK1_010204, KK1_007167 -> Mixed, incl. Protein WAVE-DAMPENED 2-like, and LNK family
KK1_043582, KK1_036323, KK1_035140, KK1_012743, KK1_009082 -> Mixed, incl. At5g08430-like, and Protein WVD2-like 5/6
KK1_047507, KK1_041495, KK1_002832, KK1_016626, KK1_017458 -> Eukaryotic translation initiation factor 4F complex
KK1_043826, KK1_043578, KK1_040952, KK1_022338, KK1_020456 -> Mixed, incl. Protein BRANCHLESS TRICHOME-like, and Cyclin-dependent protein kinase inhibitor SMR
KK1_038804, KK1_027465, KK1_016306, KK1_009606, KK1_006242 -> Mixed, incl. Casparian strip membrane protein, and Leucine Rich Repeat
